Peptidyl-diphthamide biosynthesis in Kwoniella heveanensis BCC8398

Class: Protein modification. Proteins placed by automatic annotation (unreviewed entries).

Member: 2-(3-amino-3-carboxypropyl)histidine synthase (EC 2.5.1.108). Genes: I316_06552 (A0A1B9GLG9)
  L-histidyl-[translation elongation factor 2] + S-adenosyl-L-methionine = 2-[(3S)-amino-3-carboxypropyl]-L-histidyl-[translation elongation factor 2] + S-methyl-5'-thioadenosine + H(+) [RHEA:36783]
Member: diphthine methyl ester synthase (EC 2.1.1.314). Genes: I316_06994 (A0A1B9GK13)
  2-[(3S)-amino-3-carboxypropyl]-L-histidyl-[translation elongation factor 2] + 4 S-adenosyl-L-methionine = diphthine methyl ester-[translation elongation factor 2] + 4 S-adenosyl-L-homocysteine + 3 H(+) [RHEA:42652]
Member. Genes: I316_05325 (A0A1B9GPP4)
  [3Fe-4S](1+)-[protein] + Fe(2+)-[Dph3] = [3Fe-4S](0)-[protein] + Fe(3+)-[Dph3] [RHEA:71235]
  2 [3Fe-4S](0)-[protein] + 2 Fe(2+)-[Dph3] + NADH = 2 [4Fe-4S](1+)-[protein] + 2 [Dph3] + NAD(+) + H(+) [RHEA:71239]
Other members. Genes: I316_03445 (A0A1B9GV46), I316_00835 (A0A1B9H359)
